One subsystem of EMBL GEMs Hydrogenovibrio crunogenus XCL 2, a genome-scale metabolic model of Hydrogenovibrio crunogenus XCL 2: 118 reactions and 94 genes.
The model file names no subsystems; reactions are grouped by the subsystem or pathway that their identifiers have in BiGG, VMH, KEGG or MetaCyc, so a group may be only a fragment of its pathway.

1. 4-Hydroxy-L-threonine kinase, EC 2.7.1
   4-Hydroxy-L-threonine + ATP -> ADP + H+ + O-Phospho-4-hydroxy-L-threonine  (cytosol)

2. O-Phospho-4-hydroxy-L-threonine:2-oxoglutarate aminotransferase, EC 2.6.1.52
   L-Glutamate + 2-Oxo-3-hydroxy-4-phosphobutanoate <-> 2-Oxoglutarate + O-Phospho-4-hydroxy-L-threonine  (cytosol)
   Genes: WP_011370615.1

3. Pyridoxine 5'-phosphate synthase
   1-deoxy-D-xylulose 5-phosphate + NAD+ + O-Phospho-4-hydroxy-L-threonine -> CO2 + H+ + 2 H2O + NADH + Pyridoxine 5'-phosphate + Phosphate  (cytosol)
   Genes: WP_011370160.1 and WP_011371077.1

4. Pyridoxine 5'-phosphate oxidase, EC 1.4.3.5
   O2 + Pyridoxine 5'-phosphate -> Hydrogen peroxide + Pyridoxal 5'-phosphate  (cytosol)
   Genes: WP_011369784.1 or WP_048810832.1

5. D-alanine transaminase
   D-Alanine + Pyridoxal 5'-phosphate -> Pyridoxamine 5'-phosphate + Pyruvate  (cytosol)
   Genes: WP_011370825.1

6. Pyridoxamine 5'-phosphate oxidase, EC 1.4.3.5
   H2O + O2 + Pyridoxamine 5'-phosphate -> Hydrogen peroxide + Ammonium + Pyridoxal 5'-phosphate  (cytosol)
   Genes: WP_011369784.1 or WP_048810832.1

7. Alanine transaminase
   L-Alanine + Pyridoxal 5'-phosphate -> Pyridoxamine 5'-phosphate + Pyruvate  (cytosol)
   Genes: WP_011370825.1

8. 4-amino-4-deoxychorismate synthase, EC 2.6.1.85
   Chorismate + L-Glutamine -> 4-amino-4-deoxychorismate + L-Glutamate  (cytosol)

9. 4-aminobenzoate synthase, EC 4.1.3.38
   4-amino-4-deoxychorismate -> 4-Aminobenzoate + H+ + Pyruvate  (cytosol)
   Genes: WP_011370139.1 or WP_011370140.1

10. Dihydropteroate synthase, EC 2.5.1.15
   4-Aminobenzoate + 6-hydroxymethyl-dihydropterin pyrophosphate -> Dihydropteroate + Diphosphate  (cytosol)
   Genes: WP_011370236.1

11. Dihydrofolate synthase, EC 6.3.2.17
   ATP + Dihydropteroate + L-Glutamate -> ADP + 7,8-Dihydrofolate + H+ + Phosphate  (cytosol)
   Genes: WP_011370229.1

12. Dihydrofolate reductase, EC 1.5.1.3
   7,8-Dihydrofolate + H+ + NADPH <-> NADP+ + 5,6,7,8-Tetrahydrofolate  (cytosol)
   Genes: WP_011369994.1 or WP_011371282.1

13. Gamma-glutamylcysteine synthetase, EC 6.3.2.2
   ATP + L-Cysteine + L-Glutamate -> ADP + Gamma-L-Glutamyl-L-cysteine + H+ + Phosphate  (cytosol)

14. Glutathione synthetase, EC 6.3.2.3
   ATP + Gamma-L-Glutamyl-L-cysteine + Glycine -> ADP + Reduced glutathione + H+ + Phosphate  (cytosol)
   Genes: WP_011371018.1 or WP_011371246.1

15. Glutathione oxidoreductase, EC 1.8.1.7
   Oxidized glutathione + H+ + NADPH <-> 2 Reduced glutathione + NADP+  (cytosol)
   Genes: WP_011369562.1

16. Glutamyl-tRNA synthetase, EC 6.1.1.24
   ATP + L-Glutamate + TRNA (Glu) -> AMP + L-Glutamyl-tRNA(Glu) + Diphosphate  (cytosol)
   Genes: WP_011370639.1

17. Glutamyl-tRNA reductase, EC 1.2.1.70
   L-Glutamyl-tRNA(Glu) + H+ + NADPH -> L-Glutamate 1-semialdehyde + NADP+ + TRNA (Glu)  (cytosol)
   Genes: WP_011369811.1

18. Glutamate-1-semialdehyde aminotransferase, EC 5.4.3.8
   L-Glutamate 1-semialdehyde <-> 5-Amino-4-oxopentanoate  (cytosol)
   Genes: WP_011370991.1

19. Porphobilinogen synthase, EC 4.2.1.24
   2 5-Amino-4-oxopentanoate -> H+ + 2 H2O + Porphobilinogen  (cytosol)
   Genes: WP_011369576.1

20. Hydroxymethylbilane synthase, EC 4.3.1.8
   H2O + 4 Porphobilinogen -> Hydroxymethylbilane + 4 Ammonium  (cytosol)
   Genes: WP_011369534.1

21. Uroporphyrinogen-III synthase, EC 4.2.1.75
   Hydroxymethylbilane -> H2O + Uroporphyrinogen III  (cytosol)
   Genes: WP_011369535.1

22. Uroporphyrinogen methyltransferase, EC 2.1.1.107
   2 S-Adenosyl-L-methionine + Uroporphyrinogen III -> 2 S-Adenosyl-L-homocysteine + Dihydrosirohydrochlorin + H+  (cytosol)
   Genes: WP_011370583.1

23. Sirohydrochlorin dehydrogenase (NAD), EC 1.3.1.76
   Dihydrosirohydrochlorin + NAD+ -> H+ + NADH + Sirohydrochlorin  (cytosol)
   Genes: WP_011370583.1

24. Sirohydrochlorin ferrochelatase, EC 4.99.1.4
   Fe2+ + Sirohydrochlorin -> 3 H+ + Siroheme  (cytosol)
   Genes: WP_011370583.1

25. Uroporphyrinogen decarboxylase (uroporphyrinogen III), EC 4.1.1.37
   4 H+ + Uroporphyrinogen III -> 4 CO2 + Coproporphyrinogen III  (cytosol)
   Genes: WP_011369545.1

26. Coproporphyrinogen oxidase (O2 required), EC 1.3.3.3
   Coproporphyrinogen III + 2 H+ + O2 -> 2 CO2 + 2 H2O + Protoporphyrinogen IX  (cytosol)
   Genes: WP_011369440.1

27. Protoporphyrinogen oxidase (aerobic), EC 1.3.3.4
   1.5 O2 + Protoporphyrinogen IX -> 3 H2O + Protoporphyrin  (cytosol)
   Genes: WP_011369809.1 or WP_083756128.1

28. Ferrochelatase, EC 4.99.1.1
   Fe2+ + Protoporphyrin -> 2 H+ + Protoheme  (cytosol)
   Genes: WP_011371281.1

29. Oxygen Independent coproporphyrinogen-III oxidase, EC 1.3.99.22
   2 S-Adenosyl-L-methionine + Coproporphyrinogen III -> 2 CO2 + 2 5'-Deoxyadenosine + 2 L-Methionine + Protoporphyrinogen IX  (cytosol)
   Genes: WP_011369539.1 or WP_011369922.1

30. 5'-deoxyadenosine nuclosidase
   5'-Deoxyadenosine + H2O -> 5'-deoxyribose + Adenine  (cytosol)

31. S-adenosylmethione:2-demthylmenaquinole methyltransferase (menaquinone 8), EC 2.1.1.163
   2-Demethylmenaquinol 8 + S-Adenosyl-L-methionine -> S-Adenosyl-L-homocysteine + H+ + Menaquinol 8  (cytosol)
   Genes: WP_011369823.1

32. 4-amino-2-methyl-5-phosphomethylpyrimidine synthetase
   5-amino-1-(5-phospho-D-ribosyl)imidazole + H2O -> 4-Amino-2-methyl-5-phosphomethylpyrimidine + 2 Formate + 4 H+  (cytosol)
   Genes: WP_011369570.1

33. Phosphomethylpyrimidine kinase, EC 2.7.4.7
   4-Amino-2-methyl-5-phosphomethylpyrimidine + ATP -> 2-Methyl-4-amino-5-hydroxymethylpyrimidine diphosphate + ADP  (cytosol)
   Genes: WP_011369565.1

34. Thiamine-phosphate diphosphorylase, EC 2.5.1.3
   2-Methyl-4-amino-5-hydroxymethylpyrimidine diphosphate + 4-Methyl-5-(2-phosphoethyl)-thiazole + H+ -> Diphosphate + Thiamin monophosphate  (cytosol)
   Genes: WP_011369565.1 or WP_011369566.1

35. Thiamine-phosphate kinase, EC 2.7.4.16
   ATP + Thiamin monophosphate -> ADP + Thiamine diphosphate  (cytosol)
   Genes: WP_011370818.1 or WP_011370914.1

36. 4-amino-2-methyl-5-phosphomethylpyrimidine synthetase
   5-amino-1-(5-phospho-D-ribosyl)imidazole + H2O + NAD+ -> 4-Amino-2-methyl-5-phosphomethylpyrimidine + 2 Formate + 3 H+ + NADH  (cytosol)
   Genes: WP_011369570.1

37. Aspartate 1-decarboxylase, EC 4.1.1.15
   L-Aspartate + H+ -> Beta-Alanine + CO2  (cytosol)
   Genes: WP_011370943.1

38. Pantothenate synthase, EC 6.3.2.1
   Beta-Alanine + ATP + (R)-Pantoate -> AMP + H+ + (R)-Pantothenate + Diphosphate  (cytosol)
   Genes: WP_011370946.1

39. Pantothenate kinase, EC 2.7.1.33
   ATP + (R)-Pantothenate -> D-4'-Phosphopantothenate + ADP + H+  (cytosol)
   Genes: WP_011371364.1

40. Phosphopantothenate-cysteine ligase, EC 6.3.2.5
   D-4'-Phosphopantothenate + CTP + L-Cysteine -> N-((R)-4-Phosphopantothenoyl)-L-cysteine + CMP + H+ + Diphosphate  (cytosol)
   Genes: WP_011371332.1

41. Phosphopantothenoylcysteine decarboxylase, EC 4.1.1.36
   N-((R)-4-Phosphopantothenoyl)-L-cysteine + H+ -> CO2 + Pantetheine 4'-phosphate  (cytosol)
   Genes: WP_011371332.1

42. Pantetheine-phosphate adenylyltransferase, EC 2.7.7.3
   ATP + H+ + Pantetheine 4'-phosphate -> Dephospho-CoA + Diphosphate  (cytosol)
   Genes: WP_011371347.1

43. Dephospho-CoA kinase, EC 2.7.1.24
   ATP + Dephospho-CoA -> ADP + CoA + H+  (cytosol)
   Genes: WP_011370015.1

44. L-aspartate oxidase
   L-Aspartate + Ubiquinone-8 -> H+ + Iminoaspartate + Ubiquinol-8  (cytosol)
   Genes: WP_011370152.1

45. Quinolinate synthase, EC 2.5.1.72
   Dihydroxyacetone phosphate + Iminoaspartate -> 2 H2O + Phosphate + Quinolinate  (cytosol)
   Genes: WP_011370314.1

46. Nicotinate-nucleotide diphosphorylase (carboxylating), EC 2.4.2.19
   2 H+ + 5-Phospho-alpha-D-ribose 1-diphosphate + Quinolinate -> CO2 + Nicotinate D-ribonucleotide + Diphosphate  (cytosol)
   Genes: WP_011370790.1

47. L-aspartate oxidase, EC 1.5.99
   L-Aspartate + Fumarate -> H+ + Iminoaspartate + Succinate  (cytosol)
   Genes: WP_011370152.1

48. L-aspartate oxidase, EC 1.4.3.16
   L-Aspartate + O2 -> H+ + Hydrogen peroxide + Iminoaspartate  (cytosol)
   Genes: WP_011370152.1

49. Biotin synthase (ala-L producing)
   L-Cysteine + Dethiobiotin -> L-Alanine + Biotin + 2 H+  (cytosol)
   Genes: WP_011371395.1

50. Biotin synthase, EC 2.8.1.6
   Dethiobiotin + 2 Sulfur <-> Biotin + Hydrogen sulfide  (cytosol)

51. Biotin synthase, EC 2.8.1.6
   S-Adenosyl-L-methionine + Dethiobiotin + Sulfur -> Biotin + 5'-Deoxyadenosine + H+ + L-Methionine  (cytosol)
   Genes: WP_011371395.1

52. Chorismate pyruvate lyase, EC 4.1.3.40
   Chorismate -> 4-Hydroxybenzoate + Pyruvate  (cytosol)
   Genes: WP_011371563.1

53. Hydroxybenzoate octaprenyltransferase, EC 2.5.1.39
   4-Hydroxybenzoate + All-trans-Octaprenyl diphosphate -> 3-Octaprenyl-4-hydroxybenzoate + Diphosphate  (cytosol)
   Genes: WP_011371570.1

54. Octaprenyl-hydroxybenzoate decarboxylase, EC 4.1.1.98
   3-Octaprenyl-4-hydroxybenzoate + H+ -> 2-Octaprenylphenol + CO2  (cytosol)

55. 2-Octaprenylphenol hydroxylase
   2-Octaprenylphenol + 0.5 O2 -> 2-Octaprenyl-6-hydroxyphenol  (cytosol)
   Genes: WP_011369821.1

56. Cyclic pyranopterin monophosphate synthase, EC 4.1.99.18
   GTP + H2O -> Cyclic pyranopterin monophosphate + Diphosphate  (cytosol)

57. Molybdopterin synthase
   Cyclic pyranopterin monophosphate + Cu2+ + 2 MoaD Protein with thiocarboxylate -> 5 H+ + 2 MoaD Protein with carboxylate + Molybdopterin  (cytosol)
   Genes: WP_011369581.1 and WP_011369582.1

58. Molybdopterin synthase sulfurylase
   ATP + H+ + MoaD Protein with carboxylate -> MoaD Protein with bound AMP + Diphosphate  (cytosol)
   Genes: WP_011369808.1

59. MoaD sulfuration (nadh, assumed)
   IscS with bound sulfur + MoaD Protein with bound AMP + NADH -> AMP + IscS sulfur acceptor protein + MoaD Protein with thiocarboxylate + NAD+  (cytosol)

60. ISC Cysteine desulfuration
   L-Cysteine + IscS sulfur acceptor protein -> L-Alanine + IscS with bound sulfur  (cytosol)

61. Molybdopterin adenylyltransferase, EC 2.7.7.75
   ATP + H+ + Molybdopterin -> Adenylated molybdopterin + Diphosphate  (cytosol)
   Genes: WP_011369558.1 or WP_011370968.1

62. Bis-molybdenum cofactor synthase
   Molybdenum cofactor + Adenylated molybdopterin -> AMP + Bis-molybdenum cofactor + Cu2+  (cytosol)
   Genes: WP_011369583.1

63. Bis-molybdopterin guanine dinucleotide synthase (single GDP)
   Bis-molybdenum cofactor + GTP + H+ -> Bis-molybdopterin mono-guanine dinucleotide + Diphosphate  (cytosol)
   Genes: WP_011370586.1

64. Bis-molybdopterin guanine dinucleotide synthase
   Bis-molybdopterin mono-guanine dinucleotide + GTP + H+ -> Bis-molybdopterin guanine dinucleotide + Diphosphate  (cytosol)
   Genes: WP_011370586.1

65. Molybdenum cofactor synthase
   2 H+ + Molybdate + Adenylated molybdopterin -> AMP + Cu2+ + H2O + Molybdenum cofactor  (cytosol)
   Genes: WP_011369583.1

66. 3,4-Dihydroxy-2-butanone-4-phosphate synthase, EC 4.1.99.12
   D-Ribulose 5-phosphate -> 3,4-dihydroxy-2-butanone 4-phosphate + Formate + H+  (cytosol)
   Genes: WP_011370821.1

67. Riboflavin synthase, EC 2.5.1.78
   4-(1-D-Ribitylamino)-5-aminouracil + 3,4-dihydroxy-2-butanone 4-phosphate -> 6,7-Dimethyl-8-(1-D-ribityl)lumazine + 2 H2O + Phosphate  (cytosol)
   Genes: WP_011370820.1

68. Riboflavin synthase, EC 2.5.1.9
   2 6,7-Dimethyl-8-(1-D-ribityl)lumazine -> 4-(1-D-Ribitylamino)-5-aminouracil + Riboflavin  (cytosol)
   Genes: WP_011370822.1

69. Riboflavin kinase, EC 2.7.1.26
   ATP + Riboflavin -> ADP + FMN + H+  (cytosol)
   Genes: WP_011369915.1

70. FMN adenylyltransferase, EC 2.7.7.2
   ATP + FMN + H+ -> FAD + Diphosphate  (cytosol)
   Genes: WP_011369915.1

71. FMN reductase, EC 1.5.1.42
   FMN + H+ + NADH -> Reduced FMN + NAD+  (cytosol)
   Genes: WP_011369948.1 or WP_011371470.1

72. FMN reductase, EC 1.5.1.39
   FMN + H+ + NADPH -> Reduced FMN + NADP+  (cytosol)
   Genes: WP_011371470.1

73. 1-Deoxy-D-xylulose kinase, EC 2.7.1
   ATP + 1-deoxy-D-xylulose -> ADP + 1-deoxy-D-xylulose 5-phosphate + H+  (cytosol)
   Genes: WP_011370664.1

74. Thiazole phosphate synthesis
   ATP + L-Cysteine + 1-deoxy-D-xylulose 5-phosphate + L-Tyrosine -> 4-Methyl-5-(2-phosphoethyl)-thiazole + L-Alanine + AMP + CO2 + H+ + H2O + Diphosphate + 4-Hydroxy-benzyl alcohol  (cytosol)
   Genes: WP_048810737.1

75. Erythrose 4-phosphate dehydrogenase, EC 1.2.1.72
   D-Erythrose 4-phosphate + H2O + NAD+ <-> 4-Phospho-D-erythronate + 2 H+ + NADH  (cytosol)
   Genes: WP_011369667.1

76. Erythronate 4-phosphate (4per) dehydrogenase, EC 1.1.1.290
   4-Phospho-D-erythronate + NAD+ <-> H+ + NADH + 2-Oxo-3-hydroxy-4-phosphobutanoate  (cytosol)
   Genes: WP_011369872.1

77. FAD reductase, EC 1.5.1.45
   FAD + H+ + NADH -> FADH2 + NAD+  (cytosol)
   Genes: WP_011371470.1

78. Fe(III) reduction
   FADH2 + 2 Fe3+ -> FAD + 2 Fe2+ + 2 H+  (cytosol)
   Genes: WP_011371470.1

79. SUF [2Fe-2S] Synthesis II
   ATP + FADH2 + 2 Fe2+ + H2O + SufBCD with bound [2Fe-2S] cluster + 2 SufSE with bound sulfur -> ADP + FAD + 7 H+ + Phosphate + SufBCD with two bound [2Fe-2S] clusters + 2 SufSE sulfur acceptor complex  (cytosol)

80. SUF [4Fe-4S] Reduction
   FADH2 + 2 H+ + SufBCD with two bound [2Fe-2S] clusters -> FAD + SufBCD with bound [4Fe-4S] cluster  (cytosol)
   Genes: WP_011370000.1 and WP_011370001.1 and WP_083756114.1

81. SUF [4Fe-4S] Transfer
   4 H+ + SufBCD with bound [4Fe-4S] cluster -> [4Fe-4S] iron-sulfur cluster + SufBCD scaffold complex  (cytosol)

82. Lipoate synthase
   [4Fe-4S] iron-sulfur cluster + 2 S-Adenosyl-L-methionine + H+ + NAD+ + Octanoate (protein bound) -> [2Fe-2S] iron-sulfur cluster + 2 5'-Deoxyadenosine + 2 Fe2+ + Lipoate (protein bound) + 2 L-Methionine + NADH  (cytosol)
   Genes: WP_011371060.1

83. Biotin synthase
   [2Fe-2S] iron-sulfur cluster + S-Adenosyl-L-methionine + Dethiobiotin -> [2Fe-1S] desulfurated iron-sulfur cluster + Biotin + 5'-Deoxyadenosine + H+ + L-Methionine  (cytosol)
   Genes: WP_011371395.1

84. SUF [2Fe-2S] regeneration
   [2Fe-1S] desulfurated iron-sulfur cluster + ATP + H2O + SufBCD scaffold complex + SufSE with bound sulfur -> ADP + 5 H+ + Phosphate + SufBCD with bound [2Fe-2S] cluster + SufSE sulfur acceptor complex  (cytosol)
   Genes: WP_011370000.1 and WP_011370001.1 and WP_011370003.1 and WP_011371046.1 and WP_083756114.1

85. SUF Cysteine desulfuration
   L-Cysteine + SufSE sulfur acceptor complex -> L-Alanine + SufSE with bound sulfur  (cytosol)
   Genes: WP_011370003.1 and WP_011371046.1

86. GDP diphosphokinase, EC 2.7.6.5
   ATP + GDP -> AMP + H+ + Guanosine 3',5'-bis(diphosphate)  (cytosol)
   Genes: WP_011370635.1 or WP_011371553.1

87. Guanosine-3',5'-bis(diphosphate) 3'-diphosphatase, EC 3.1.7.2
   H2O + Guanosine 3',5'-bis(diphosphate) -> GDP + Diphosphate  (cytosol)
   Genes: WP_011371553.1

88. Glutathione hydralase (periplasmic), EC 3.4.19, 3.4.19.13
   Reduced glutathione + H2O -> Cys-Gly + L-Glutamate  (periplasm)
   Genes: WP_011371136.1

89. GTP cyclohydrolase I, EC 3.5.4.16
   GTP + H2O -> 2-Amino-4-hydroxy-6-(erythro-1,2,3-trihydroxypropyl)dihydropteridine triphosphate + Formate + H+  (cytosol)
   Genes: WP_011371292.1

90. Dihydroneopterin triphosphate pyrophosphatase, EC 3.6.1.67
   2-Amino-4-hydroxy-6-(erythro-1,2,3-trihydroxypropyl)dihydropteridine triphosphate + H2O -> Dihydroneopterin monophosphate + H+ + Diphosphate  (cytosol)
   Genes: WP_011370013.1 or WP_011370422.1 or WP_011371413.1

91. Dihydroneopterin monophosphate dephosphorylase, EC 3.6.1.-
   Dihydroneopterin monophosphate + H2O -> Dihydroneopterin + Phosphate  (cytosol)
   Genes: WP_011370422.1 or WP_011371413.1

92. Dihydroneopterin aldolase reversible, EC 4.1.2.25
   Dihydroneopterin <-> 6-hydroxymethyl dihydropterin + Glycolaldehyde  (cytosol)
   Genes: WP_011371233.1

93. 6-hydroxymethyl-dihydropterin pyrophosphokinase, EC 2.7.6.3
   6-hydroxymethyl dihydropterin + ATP -> 6-hydroxymethyl-dihydropterin pyrophosphate + AMP + H+  (cytosol)
   Genes: WP_011370948.1

94. GTP cyclohydrolase II (25drapp), EC 3.5.4.25
   GTP + 3 H2O -> 2,5-Diamino-6-(ribosylamino)-4-(3H)-pyrimidinone 5'-phosphate + Formate + 2 H+ + Diphosphate  (cytosol)
   Genes: WP_011370821.1

95. Diaminohydroxyphosphoribosylaminopryrimidine deaminase (25drapp), EC 3.5.4.26
   2,5-Diamino-6-(ribosylamino)-4-(3H)-pyrimidinone 5'-phosphate + H+ + H2O -> 5-Amino-6-(5'-phosphoribosylamino)uracil + Ammonium  (cytosol)
   Genes: WP_011370823.1

96. 5-amino-6-(5-phosphoribosylamino)uracil reductase, EC 1.1.1.193
   5-Amino-6-(5'-phosphoribosylamino)uracil + H+ + NADPH -> 5-Amino-6-(5'-phosphoribitylamino)uracil + NADP+  (cytosol)
   Genes: WP_011370823.1

97. Pyrimidine phosphatase, EC 3.1.3.-
   5-Amino-6-(5'-phosphoribitylamino)uracil + H2O -> 4-(1-D-Ribitylamino)-5-aminouracil + Phosphate  (cytosol)

98. GTP diphosphokinase, EC 2.7.6.5
   ATP + GTP -> AMP + Guanosine 3'-diphosphate 5'-triphosphate + H+  (cytosol)
   Genes: WP_011370635.1

99. Guanosine 3'-diphosphate 5'-triphosphate 3'-diphosphatase, EC 3.1.7.2
   Guanosine 3'-diphosphate 5'-triphosphate + H2O -> GTP + Diphosphate  (cytosol)
   Genes: WP_011371553.1

100. Guanosine-5'-triphosphate,3'-diphosphate diphosphatase, EC 3.6.1.40
   Guanosine 3'-diphosphate 5'-triphosphate + H2O -> H+ + Phosphate + Guanosine 3',5'-bis(diphosphate)  (cytosol)
   Genes: WP_011371309.1

101. Hydroxymethylpyrimidine kinase (ATP), EC 2.7.1.49
   4-Amino-5-hydroxymethyl-2-methylpyrimidine + ATP -> 4-Amino-2-methyl-5-phosphomethylpyrimidine + ADP + H+  (cytosol)
   Genes: WP_011369565.1

102. Isopentenyl-diphosphate D-isomerase, EC 5.3.3.2
   Isopentenyl diphosphate <-> Dimethylallyl diphosphate  (cytosol)
   Genes: WP_011371139.1

103. Dimethylallyltranstransferase, EC 2.5.1.1
   Dimethylallyl diphosphate + Isopentenyl diphosphate -> Geranyl diphosphate + Diphosphate  (cytosol)
   Genes: WP_011370811.1

104. Geranyltranstransferase, EC 2.5.1.10
   Geranyl diphosphate + Isopentenyl diphosphate -> Farnesyl diphosphate + Diphosphate  (cytosol)
   Genes: WP_011370811.1

105. Octaprenyl pyrophosphate synthase, EC 2.5.1.90
   Farnesyl diphosphate + 5 Isopentenyl diphosphate -> All-trans-Octaprenyl diphosphate + 5 Diphosphate  (cytosol)
   Genes: WP_011369761.1

106. 1,4-dihydroxy-2-naphthoate octaprenyltransferase
   1,4-Dihydroxy-2-naphthoate + All-trans-Octaprenyl diphosphate -> 2-Demethylmenaquinone 8 + CO2 + H+ + Diphosphate  (cytosol)

107. S-adenosylmethione:2-demethylmenaquinone methyltransferase
   2-Demethylmenaquinone 8 + S-Adenosyl-L-methionine -> S-Adenosyl-L-homocysteine + H+ + Menaquinone 8  (cytosol)
   Genes: WP_011369823.1

108. L-aspartate oxidase
   L-Aspartate + Menaquinone 8 -> H+ + Iminoaspartate + Menaquinol 8  (cytosol)
   Genes: WP_011370152.1

109. Undecaprenyl diphosphate synthase, EC 2.5.1, 2.5.1.31, 2.5.1.
   Farnesyl diphosphate + 8 Isopentenyl diphosphate -> 8 Diphosphate + Undecaprenyl diphosphate  (cytosol)
   Genes: WP_011370704.1

110. Lipoyl(octanoyl) transferase
   H+ + Octanoyl-ACP (n-C8:0ACP) -> Acyl carrier protein + Octanoate (protein bound)  (cytosol)
   Genes: WP_011371059.1

111. 3-methyl-2-oxobutanoate hydroxymethyltransferase, EC 2.1.2.11
   3-Methyl-2-oxobutanoate + H2O + 5,10-Methylenetetrahydrofolate -> 2-Dehydropantoate + 5,6,7,8-Tetrahydrofolate  (cytosol)
   Genes: WP_011370947.1

112. 2-dehydropantoate 2-reductase, EC 1.1.1.169
   2-Dehydropantoate + H+ + NADPH -> NADP+ + (R)-Pantoate  (cytosol)

113. NAD diphosphatase, EC 3.6.1.9
   H2O + NAD+ -> AMP + 2 H+ + NMN  (cytosol)
   Genes: WP_011370662.1

114. Nicotinamide-nucleotide adenylyltransferase, EC 2.7.7.18
   ATP + H+ + NMN -> NAD+ + Diphosphate  (cytosol)
   Genes: WP_011369905.1 or WP_011370761.1

115. NAD kinase, EC 2.7.1.23
   ATP + NAD+ -> ADP + H+ + NADP+  (cytosol)
   Genes: WP_011370290.1

116. NAD synthase (nh3), EC 6.3.1.5
   ATP + Deamino-NAD+ + Ammonium -> AMP + H+ + NAD+ + Diphosphate  (cytosol)
   Genes: WP_011370795.1

117. Naphthoate synthase, EC 4.1.3.36
   O-Succinylbenzoyl-CoA -> CoA + 1,4-Dihydroxy-2-naphthoate  (cytosol)
   Genes: WP_011370492.1

118. Ribosylnicotinamide kinase, EC 2.7.1.22
   ATP + N Ribosylnicotinamide C11H15N2O5 -> ADP + H+ + NMN  (cytosol)
   Genes: WP_011370761.1

Subsystem: Cofactor and Prosthetic Group Biosynthesis